MapMan bin: RNA biosynthesis > RNA polymerase II-dependent transcription > transcription co-activation > TAF module shared with SAGA/TFIId complexes > component TAF6
Species: Zoysia japonica ssp. nagirizaki
Database: MapMan bin assignment (PLAZA 5.0)
Identifier: 15.3.4.1.2
Parent bin: RNA biosynthesis > RNA polymerase II-dependent transcription > transcription co-activation > TAF module shared with SAGA/TFIId complexes

Genes assigned to this bin (1):
- Zjn_sc00017.1.g03340.1.sm.mkhc
